MapMan bin: Protein modification > phosphorylation > protein serine/threonine phosphatase superfamily > PPM/PP2C Mn/Mg-dependent phosphatase families
Species: Petunia axillaris
Database: MapMan bin assignment (PLAZA 5.0)
Identifier: 18.4.25.2
Parent bin: Protein modification > phosphorylation > protein serine/threonine phosphatase superfamily
Child terms with annotated genes: Protein modification > phosphorylation > protein serine/threonine phosphatase superfamily > PPM/PP2C Mn/Mg-dependent phosphatase families > clade A phosphatase (12); Protein modification > phosphorylation > protein serine/threonine phosphatase superfamily > PPM/PP2C Mn/Mg-dependent phosphatase families > clade J phosphatase (3); Protein modification > phosphorylation > protein serine/threonine phosphatase superfamily > PPM/PP2C Mn/Mg-dependent phosphatase families > clade B phosphatase (5); Protein modification > phosphorylation > protein serine/threonine phosphatase superfamily > PPM/PP2C Mn/Mg-dependent phosphatase families > clade C phosphatase (10); Protein modification > phosphorylation > protein serine/threonine phosphatase superfamily > PPM/PP2C Mn/Mg-dependent phosphatase families > clade D phosphatase (13); Protein modification > phosphorylation > protein serine/threonine phosphatase superfamily > PPM/PP2C Mn/Mg-dependent phosphatase families > clade E phosphatase (12); Protein modification > phosphorylation > protein serine/threonine phosphatase superfamily > PPM/PP2C Mn/Mg-dependent phosphatase families > clade F phosphatase (9); Protein modification > phosphorylation > protein serine/threonine phosphatase superfamily > PPM/PP2C Mn/Mg-dependent phosphatase families > clade G phosphatase (DBP) (10); Protein modification > phosphorylation > protein serine/threonine phosphatase superfamily > PPM/PP2C Mn/Mg-dependent phosphatase families > clade H phosphatase (4); Protein modification > phosphorylation > protein serine/threonine phosphatase superfamily > PPM/PP2C Mn/Mg-dependent phosphatase families > clade I phosphatase (3)

Protein modification > phosphorylation > protein serine/threonine phosphatase superfamily > PPM/PP2C Mn/Mg-dependent phosphatase families > clade A phosphatase (12):
Peaxi162Scf00038g01736, Peaxi162Scf00064g01818, Peaxi162Scf00070g00122, Peaxi162Scf00164g00138, Peaxi162Scf00192g00717, Peaxi162Scf00192g00721, Peaxi162Scf00192g00830, Peaxi162Scf00198g00015, Peaxi162Scf00481g00048, Peaxi162Scf00494g00411, Peaxi162Scf00611g00412, Peaxi162Scf00720g00068

Protein modification > phosphorylation > protein serine/threonine phosphatase superfamily > PPM/PP2C Mn/Mg-dependent phosphatase families > clade J phosphatase (3):
Peaxi162Scf00230g00019, Peaxi162Scf00608g00921, Peaxi162Scf00732g00115

Protein modification > phosphorylation > protein serine/threonine phosphatase superfamily > PPM/PP2C Mn/Mg-dependent phosphatase families > clade B phosphatase (5):
Peaxi162Scf00045g02523, Peaxi162Scf00076g00028, Peaxi162Scf00078g00733, Peaxi162Scf00284g00819, Peaxi162Scf00540g00128

Protein modification > phosphorylation > protein serine/threonine phosphatase superfamily > PPM/PP2C Mn/Mg-dependent phosphatase families > clade C phosphatase (10):
Peaxi162Scf00086g00428, Peaxi162Scf00094g00151, Peaxi162Scf00094g00161, Peaxi162Scf00094g01811, Peaxi162Scf00102g00634, Peaxi162Scf00165g01320, Peaxi162Scf00330g00311, Peaxi162Scf00498g00725, Peaxi162Scf00679g00411, Peaxi162Scf00695g00048

Protein modification > phosphorylation > protein serine/threonine phosphatase superfamily > PPM/PP2C Mn/Mg-dependent phosphatase families > clade D phosphatase (13):
Peaxi162Scf00003g02550 Peaxi162Scf00003g04338 Peaxi162Scf00016g02624 Peaxi162Scf00042g02210 Peaxi162Scf00072g01014 Peaxi162Scf00078g01323 Peaxi162Scf00156g01114 Peaxi162Scf00264g00414 Peaxi162Scf00328g00123 Peaxi162Scf00362g00536 Peaxi162Scf00597g00830 Peaxi162Scf00635g00920 Peaxi162Scf00643g00003

Protein modification > phosphorylation > protein serine/threonine phosphatase superfamily > PPM/PP2C Mn/Mg-dependent phosphatase families > clade E phosphatase (12):
Peaxi162Scf00009g01223, Peaxi162Scf00436g00718, Peaxi162Scf00132g00719, Peaxi162Scf01623g00013, Peaxi162Scf00156g00313, Peaxi162Scf00436g00825, Peaxi162Scf00529g00005, Peaxi162Scf00065g01020, Peaxi162Scf00436g00717, Peaxi162Scf00264g00846, Peaxi162Scf01258g00120, Peaxi162Scf00232g01012

Protein modification > phosphorylation > protein serine/threonine phosphatase superfamily > PPM/PP2C Mn/Mg-dependent phosphatase families > clade F phosphatase (9):
Peaxi162Scf00001g00036, Peaxi162Scf00003g03546, Peaxi162Scf00066g00164, Peaxi162Scf00069g01724, Peaxi162Scf00392g00517, Peaxi162Scf00459g00025, Peaxi162Scf00744g00039, Peaxi162Scf00845g00034, Peaxi162Scf00904g00011

Protein modification > phosphorylation > protein serine/threonine phosphatase superfamily > PPM/PP2C Mn/Mg-dependent phosphatase families > clade G phosphatase (DBP) (10):
Peaxi162Scf00040g03127 Peaxi162Scf00058g02111 Peaxi162Scf00075g02123 Peaxi162Scf00108g00224 Peaxi162Scf00126g00141 Peaxi162Scf00164g00512 Peaxi162Scf00391g00217 Peaxi162Scf00580g00014 Peaxi162Scf00919g00027 Peaxi162Scf01114g00013

Protein modification > phosphorylation > protein serine/threonine phosphatase superfamily > PPM/PP2C Mn/Mg-dependent phosphatase families > clade H phosphatase (4):
Peaxi162Scf00073g00003, Peaxi162Scf00179g00123, Peaxi162Scf00252g01218, Peaxi162Scf00929g00213

Protein modification > phosphorylation > protein serine/threonine phosphatase superfamily > PPM/PP2C Mn/Mg-dependent phosphatase families > clade I phosphatase (3):
Peaxi162Scf00045g01412, Peaxi162Scf00213g00934, Peaxi162Scf00835g00115
